L-lysine biosynthesis via DAP pathway in Luteibacter yeojuensis

Class: Amino-acid biosynthesis. Proteins placed by automatic annotation (unreviewed entries).

Sub-pathway: (S)-tetrahydrodipicolinate from L-aspartate
Step 2 of 4: aspartate-semialdehyde dehydrogenase (EC 1.2.1.11). Genes: asd (VI08_01040, A0A0F3L183), asd (HBF32_01620, A0A7X5TNZ0)
  L-aspartate 4-semialdehyde + phosphate + NADP(+) = 4-phospho-L-aspartate + NADPH + H(+) [RHEA:24284]
Step 3 of 4: 4-hydroxy-tetrahydrodipicolinate synthase (EC 4.3.3.7). Genes: dapA (VI08_02225, A0A0F3L3T1), dapA (HBF32_06960, A0A7X5TPX6)
  L-aspartate 4-semialdehyde + pyruvate = (2S,4S)-4-hydroxy-2,3,4,5-tetrahydrodipicolinate + H2O + H(+) [RHEA:34171]
Step 4 of 4: 4-hydroxy-tetrahydrodipicolinate reductase (EC 1.17.1.8). Genes: dapB (HBF32_05605, A0A7X5TPM5)
  (S)-2,3,4,5-tetrahydrodipicolinate + NAD(+) + H2O = (2S,4S)-4-hydroxy-2,3,4,5-tetrahydrodipicolinate + NADH + H(+) [RHEA:35323]
  (S)-2,3,4,5-tetrahydrodipicolinate + NADP(+) + H2O = (2S,4S)-4-hydroxy-2,3,4,5-tetrahydrodipicolinate + NADPH + H(+) [RHEA:35331]
Step 4 of 4: 4-hydroxy-tetrahydrodipicolinate reductase (EC 1.17.1.8). Genes: dapB (VI08_10525, A0A0F3KUJ7)
  (S)-2,3,4,5-tetrahydrodipicolinate + NADP(+) + H2O = (2S,4S)-4-hydroxy-2,3,4,5-tetrahydrodipicolinate + NADPH + H(+) [RHEA:35331]
  (S)-2,3,4,5-tetrahydrodipicolinate + NAD(+) + H2O = (2S,4S)-4-hydroxy-2,3,4,5-tetrahydrodipicolinate + NADH + H(+) [RHEA:35323]

Sub-pathway: LL-2,6-diaminopimelate from (S)-tetrahydrodipicolinate (succinylase route)
Step 1 of 3: 2,3,4,5-tetrahydropyridine-2,6-dicarboxylate N-succinyltransferase (EC 2.3.1.117). Genes: dapD (VI08_06185, A0A0F3KY25), dapD (HBF32_15700, A0A7X5QX27)
  (S)-2,3,4,5-tetrahydrodipicolinate + succinyl-CoA + H2O = (S)-2-succinylamino-6-oxoheptanedioate + CoA [RHEA:17325]
Step 3 of 3: succinyl-diaminopimelate desuccinylase (EC 3.5.1.18). Genes: dapE (VI08_06195, A0A0F3KZ01), dapE (HBF32_15690, A0A7X5QX54)
  N-succinyl-(2S,6S)-2,6-diaminopimelate + H2O = (2S,6S)-2,6-diaminopimelate + succinate [RHEA:22608]

Sub-pathway: DL-2,6-diaminopimelate from LL-2,6-diaminopimelate
Step 1 of 1: diaminopimelate epimerase (EC 5.1.1.7). Genes: dapF (VI08_04020, A0A0F3KZX5), dapF (HBF32_14020, A0A7X5QW98)
  (2S,6S)-2,6-diaminopimelate = meso-2,6-diaminopimelate [RHEA:15393]

Not placed at a step:
Other members. Genes: VI08_15795 (A0A0F3KEU4), HBF32_16215 (A0A7X5QXB7)
